L-histidine degradation into L-glutamate in Jiangella anatolica

Class: Amino-acid degradation. Proteins placed by automatic annotation (unreviewed entries).

Sub-pathway: N-formimidoyl-L-glutamate from L-histidine
Step 1 of 3: histidine ammonia-lyase (EC 4.3.1.3). Genes: hutH (C1I92_00805, A0A2W2BL48)
  L-histidine = trans-urocanate + NH4(+) [RHEA:21232]
Step 2 of 3: urocanate hydratase (EC 4.2.1.49). Genes: hutU (C1I92_00800, A0A2W2BGV9)
  4-imidazolone-5-propanoate = trans-urocanate + H2O [RHEA:13101]
Step 3 of 3: imidazolonepropionase (EC 3.5.2.7). Genes: hutI (C1I92_10350, A0A2W2BVS7)
  4-imidazolone-5-propanoate + H2O = N-formimidoyl-L-glutamate [RHEA:23660]
